Phosphatidylethanolamine biosynthesis in Qipengyuania vulgaris

Class: Phospholipid metabolism. Proteins placed by automatic annotation (unreviewed entries).

Sub-pathway: phosphatidylethanolamine from CDP-diacylglycerol
Step 2 of 2: phosphatidylserine decarboxylase (EC 4.1.1.65). Genes: psd (GRI69_05025, A0A844XQ34), psd (GRI69_11240, A0A844XSB4)
  a 1,2-diacyl-sn-glycero-3-phospho-L-serine + H(+) = a 1,2-diacyl-sn-glycero-3-phosphoethanolamine + CO2 [RHEA:20828]
